One subsystem of AGORA2 Citrobacter amalonaticus FDAARGOS 122, a genome-scale metabolic model of Citrobacter amalonaticus FDAARGOS 122, version 2.01: 13 reactions and 14 genes.

- N6-(1,2-Dicarboxyethyl)-AMP <-> AMP + Fumarate in the cytosol. adenylsuccinate lyase (EC 4.3.2.2), encoded by Citrobacter_amalonaticus_FDAARGOS_122__.RAST.CDS.416 or Citrobacter_amalonaticus_FDAARGOS_122__.RAST.CDS.718 or Citrobacter_amalonaticus_FDAARGOS_122__.RAST.CDS.3744.
- (S)-2-[5-Amino-1-(5-phospho-D-ribosyl)imidazole-4-carboxamido]succinate <-> 5-Amino-1-(5-Phospho-D-ribosyl)imidazole-4-carboxamide + Fumarate in the cytosol. adenylosuccinate lyase (EC 4.3.2.2), encoded by Citrobacter_amalonaticus_FDAARGOS_122__.RAST.CDS.3744 or Citrobacter_amalonaticus_FDAARGOS_122__.RAST.CDS.718 or Citrobacter_amalonaticus_FDAARGOS_122__.RAST.CDS.416.
- 10-Formyltetrahydrofolate + 5-Amino-1-(5-Phospho-D-ribosyl)imidazole-4-carboxamide <-> 5-Formamido-1-(5-phospho-D-ribosyl)imidazole-4-carboxamide + 5,6,7,8-Tetrahydrofolate in the cytosol. Phosphoribosylaminoimidazolecarboxamide Formyltransferase (EC 2.1.2.3), encoded by Citrobacter_amalonaticus_FDAARGOS_122__.RAST.CDS.1410 and Citrobacter_amalonaticus_FDAARGOS_122__.RAST.CDS.1410.
- Water + IMP <-> 5-Formamido-1-(5-phospho-D-ribosyl)imidazole-4-carboxamide in the cytosol. IMP Cyclohydrolase (EC 2.1.2.3, 3.5.4.10), encoded by Citrobacter_amalonaticus_FDAARGOS_122__.RAST.CDS.1410 and Citrobacter_amalonaticus_FDAARGOS_122__.RAST.CDS.1410.
- L-glutamine + Water + 5-Phospho-alpha-D-ribose 1-diphosphate -> L-glutamate + Diphosphate + 5-Phospho-beta-D-ribosylamine in the cytosol. Glutamine Phosphoribosyldiphosphate Amidotransferase (EC 2.4.2.14), encoded by Citrobacter_amalonaticus_FDAARGOS_122__.RAST.CDS.350.
- ATP + Glycine + 5-Phospho-beta-D-ribosylamine -> ADP + N1-(5-Phospho-D-ribosyl)glycinamide + proton + hydrogenphosphate in the cytosol. phosphoribosylglycinamide synthetase (EC 6.3.4.13), encoded by Citrobacter_amalonaticus_FDAARGOS_122__.RAST.CDS.1411.
- 10-Formyltetrahydrofolate + N1-(5-Phospho-D-ribosyl)glycinamide -> N2-Formyl-N1-(5-phospho-D-ribosyl)glycinamide + proton + 5,6,7,8-Tetrahydrofolate in the cytosol. phosphoribosylglycinamide formyltransferase, irreversible (EC 2.1.2.2), encoded by Citrobacter_amalonaticus_FDAARGOS_122__.RAST.CDS.504.
- ATP + N2-Formyl-N1-(5-phospho-D-ribosyl)glycinamide + L-glutamine + Water -> ADP + 2-(Formamido)-N1-(5-phospho-D-ribosyl)acetamidine + L-glutamate + proton + hydrogenphosphate in the cytosol. Phosphoribosylformylglycinamidine Synthase (EC 6.3.5.3), encoded by Citrobacter_amalonaticus_FDAARGOS_122__.RAST.CDS.561 and unknown gene and Citrobacter_amalonaticus_FDAARGOS_122__.RAST.CDS.561.
- ATP + 2-(Formamido)-N1-(5-phospho-D-ribosyl)acetamidine -> ADP + 5-amino-1-(5-phospho-D-ribosyl)imidazole + 2 proton + hydrogenphosphate in the cytosol. phosphoribosylaminoimidazole synthase (EC 6.3.3.1), encoded by Citrobacter_amalonaticus_FDAARGOS_122__.RAST.CDS.503.
- 5-amino-1-(5-phospho-D-ribosyl)imidazole + ATP + Bicarbonate -> 5-amino-1-(5-phospho-D-ribosyl)imidazole-4-carboxylate + ADP + proton + hydrogenphosphate in the cytosol. Phosphoribosylaminoimidazole carboxylase (EC 4.1.1.21), encoded by Citrobacter_amalonaticus_FDAARGOS_122__.RAST.CDS.2970 and Citrobacter_amalonaticus_FDAARGOS_122__.RAST.CDS.2971.
- 5-amino-1-(5-phospho-D-ribosyl)imidazole-4-carboxylate + L-aspartate + ATP -> (S)-2-[5-Amino-1-(5-phospho-D-ribosyl)imidazole-4-carboxamido]succinate + ADP + proton + hydrogenphosphate in the cytosol. phosphoribosylaminoimidazolesuccinocarboxamide synthase (EC 6.3.2.6), encoded by Citrobacter_amalonaticus_FDAARGOS_122__.RAST.CDS.487.
- ATP + Formate + N1-(5-Phospho-D-ribosyl)glycinamide -> ADP + N2-Formyl-N1-(5-phospho-D-ribosyl)glycinamide + proton + hydrogenphosphate in the cytosol. GAR transformylase-T (EC 2.1.2.-), encoded by Citrobacter_amalonaticus_FDAARGOS_122__.RAST.CDS.4456.
- ATP + Inosine -> ADP + proton + IMP in the cytosol. Insosine Kinase (EC 2.7.1.73), encoded by Citrobacter_amalonaticus_FDAARGOS_122__.RAST.CDS.2945.

Subsystem: Purine synthesis